Organism: Cognatishimia activa ECT2AJA-044, genome GCF_017798205.1 (Alphaproteobacteria); 6 of 7 orthologous groups of one pathway present.

- NqrA, Na+-transporting NADH:ubiquinone oxidoreductase, subunit NqrA (COG1726; EC 7.2.1.1): HZ995_RS07905 (WP_209355139.1, 446 aa)
- NqrC, Na+-transporting NADH:ubiquinone oxidoreductase, subunit NqrC (COG2869; EC 7.2.1.1): HZ995_RS07915 (WP_209355140.1, 267 aa)
- NqrD, Na+-transporting NADH:ubiquinone oxidoreductase, subunit NqrD (COG1347; EC 7.2.1.1): HZ995_RS07920 (WP_209355141.1, 217 aa)
- NqrE, Na+-transporting NADH:ubiquinone oxidoreductase, subunit NqrE (COG2209; EC 7.2.1.1): HZ995_RS07925 (WP_209355142.1, 202 aa)
- NqrF, Na+-transporting NADH:ubiquinone oxidoreductase, subunit NqrF (COG2871; EC 7.2.1.1): HZ995_RS07930 (WP_209355143.1, 407 aa)
- NqrM, Na+-NQR maturation protein NqrM (COG2991): HZ995_RS07895 (WP_209355138.1, 81 aa)
Not found in this genome: NqrB (COG1805)

Pathway or system: Na+-translocating NADH dehydrogenase.
